Pathway: Pyruvate metabolism - Zea mays (maize)
KEGG pathway zma00620
Organism: Zea mays (maize) (Eukaryotes > Plants > Monocots > Grass family)
Projected from a reference pathway through KEGG orthologs, so not all of it need apply to this organism.
Class: Metabolism > Carbohydrate metabolism

[C4-dicarboxylic acid cycle, NADP - malic enzyme type (module M00172, complete in this genome)]
1. Phosphoenolpyruvate => Oxaloacetate. Orthophosphate + Oxaloacetate <=> H2O + Phosphoenolpyruvate + CO2 (R00345, EC 4.1.1.31). Catalysed by phosphoenolpyruvate carboxylase: 100191460, 100384708, 103649899, 542372, 542393, 542479.
2. Oxaloacetate <=> (S)-Malate. (S)-Malate + NADP+ <=> Oxaloacetate + NADPH + H+ (R00343, EC 1.1.1.82). Catalysed by malate dehydrogenase (NADP+): 542374.
3. (S)-Malate <=> Pyruvate + CO2. (S)-Malate + NADP+ <=> Pyruvate + CO2 + NADPH + H+ (R00216, EC 1.1.1.40). Catalysed by malate dehydrogenase (oxaloacetate-decarboxylating)(NADP+): 100284598, 100286036, 103635691, 109939197, 542209, 542233, 542331.
4. Pyruvate <=> Phosphoenolpyruvate. ATP + Pyruvate + Orthophosphate <=> AMP + Phosphoenolpyruvate + Diphosphate (R00206, EC 2.7.9.1). Catalysed by pyruvate, orthophosphate dikinase: 103635678, 542759.

[Pyruvate oxidation, pyruvate => acetyl-CoA (module M00307, complete in this genome)]
1. Pyruvate + Thiamin diphosphate => 2-(alpha-Hydroxyethyl)thiamine diphosphate. Pyruvate + Thiamin diphosphate <=> 2-(alpha-Hydroxyethyl)thiamine diphosphate + CO2 (R00014, EC 1.2.4.1). Catalysed by pyruvate dehydrogenase E1 component subunit alpha: 100272256, 100272834, 100283889, 732791; pyruvate dehydrogenase E1 component subunit beta: 100282233, 100284103, 541705, 542483, 542607.
2. 2-(alpha-Hydroxyethyl)thiamine diphosphate + Enzyme N6-(lipoyl)lysine <=> [Dihydrolipoyllysine-residue acetyltransferase] S-acetyldihydrolipoyllysine + Thiamin diphosphate (R03270, EC 1.2.4.1). Catalysed by pyruvate dehydrogenase E1 component subunit alpha: 100272256, 100272834, 100283889, 732791; pyruvate dehydrogenase E1 component subunit beta: 100282233, 100284103, 541705, 542483, 542607.
3. [Dihydrolipoyllysine-residue acetyltransferase] S-acetyldihydrolipoyllysine <=> Acetyl-CoA + Enzyme N6-(dihydrolipoyl)lysine. Acetyl-CoA + Enzyme N6-(dihydrolipoyl)lysine <=> CoA + [Dihydrolipoyllysine-residue acetyltransferase] S-acetyldihydrolipoyllysine (R02569, EC 2.3.1.12). Catalysed by pyruvate dehydrogenase E2 component (dihydrolipoyllysine-residue acetyltransferase): 100192900, 100272519, 100274483, 100279373, 100284493, 100285796, 103644210, 541781.
* Alternative to steps 1-3: Pyruvate => Acetyl-CoA. Pyruvate + CoA + NAD+ <=> Acetyl-CoA + CO2 + NADH + H+ (R00209, EC 1.2.1.104). Catalysed by pyruvate dehydrogenase E1 component subunit alpha: 100272256, 100272834, 100283889, 732791; pyruvate dehydrogenase E1 component subunit beta: 100282233, 100284103, 541705, 542483, 542607; dihydrolipoyl dehydrogenase: 100381818, 100383599, 100501719, 103650140; pyruvate dehydrogenase E2 component (dihydrolipoyllysine-residue acetyltransferase): 100192900, 100272519, 100274483, 100279373, 100284493, 100285796, 103644210, 541781.
4. Enzyme N6-(dihydrolipoyl)lysine <=> Enzyme N6-(lipoyl)lysine. Enzyme N6-(dihydrolipoyl)lysine + NAD+ <=> Enzyme N6-(lipoyl)lysine + NADH + H+ (R07618, EC 1.8.1.4). Catalysed by dihydrolipoyl dehydrogenase: 100381818, 100383599, 100501719, 103650140.

[Further reactions]
* Oxaloacetate <=> (S)-Malate. (S)-Malate + NAD+ <=> Oxaloacetate + NADH + H+ (R00342, EC 1.1.1.37). Catalysed by malate dehydrogenase: 100280767, 103633793, 103648465, 542598; malate dehydrogenase: 100193491, 100193663, 100193743, 100272900, 100273428, 100274264, 100282134, 107305678.
* Phosphoenolpyruvate => Pyruvate. ATP + Pyruvate <=> ADP + Phosphoenolpyruvate (R00200, EC 2.7.1.40). Catalysed by pyruvate kinase: 100191365, 100191614, 100193244, 100272951, 100272999, 100273990, 100282820, 100283452, 100283899, 103644177, 542177, 606466.
* Acetyl phosphate => Acetate. Acetyl phosphate + H2O <=> Acetate + Orthophosphate (R00317, EC 3.6.1.7). Catalysed by acylphosphatase: 100280786, 103638230.
* Acetate <=> Acetyl adenylate. ATP + Acetate <=> Diphosphate + Acetyl adenylate (R00316, EC 6.2.1.1). Catalysed by acetyl-CoA synthetase: 100279194, 103646525; acetate/butyrate---CoA ligase: 100191849, 100281089.
* Acetyl adenylate <=> Acetyl-CoA. Acetyl adenylate + CoA <=> AMP + Acetyl-CoA (R00236, EC 6.2.1.1). Catalysed by acetyl-CoA synthetase: 100279194, 103646525; acetate/butyrate---CoA ligase: 100191849, 100281089.
* Acetyl-CoA => Acetoacetyl-CoA. 2 Acetyl-CoA <=> CoA + Acetoacetyl-CoA (R00238, EC 2.3.1.9). Catalysed by acetyl-CoA C-acetyltransferase: 100274017, 100282283, 101202696, 103640265.
* Acetyl-CoA => (S)-Malate. (S)-Malate + CoA <=> Acetyl-CoA + H2O + Glyoxylate (R00472, EC 2.3.3.9). Catalysed by malate synthase: 542252.
* (S)-Malate <=> Pyruvate. (S)-Malate + NAD+ <=> Pyruvate + CO2 + NADH + H+ (R00214, EC 1.1.1.39). Catalysed by malate dehydrogenase (decarboxylating): 100191942, 100501486.
* Acetyl-CoA => Malonyl-CoA. ATP + Acetyl-CoA + HCO3- <=> ADP + Orthophosphate + Malonyl-CoA (R00742, EC 6.4.1.2). Catalysed by acetyl-CoA carboxylase / biotin carboxylase 1: 100037775, 100193636.
* Acetyl-CoA => alpha-Isopropylmalate. alpha-Isopropylmalate + CoA <=> Acetyl-CoA + 3-Methyl-2-oxobutanoic acid + H2O (R01213, EC 2.3.3.13). Catalysed by 2-isopropylmalate synthase: 100280189, 100281571.
* (R)-Lactate => Pyruvate. (R)-Lactate + 2 Ferricytochrome c <=> Pyruvate + 2 Ferrocytochrome c + 2 H+ (R00197, EC 1.1.2.4). Catalysed by D-lactate dehydrogenase (cytochrome): 100275430.
* Oxaloacetate <=> Phosphoenolpyruvate. ATP + Oxaloacetate <=> ADP + Phosphoenolpyruvate + CO2 (R00341, EC 4.1.1.49). Catalysed by phosphoenolpyruvate carboxykinase (ATP): 100279748, 541622.
* Phosphoenolpyruvate => Pyruvate. Nucleoside triphosphate + Pyruvate <=> NDP + Phosphoenolpyruvate (R02320, EC 2.7.1.40). Catalysed by pyruvate kinase: 100191365, 100191614, 100193244, 100272951, 100272999, 100273990, 100282820, 100283452, 100283899, 103644177, 542177, 606466.
* (S)-Malate <=> Fumarate. (S)-Malate <=> Fumarate + H2O (R01082, EC 4.2.1.2). Catalysed by fumarate hydratase, class II: 100279871.
* (S)-Lactate <=> Pyruvate. (S)-Lactate + NAD+ <=> Pyruvate + NADH + H+ (R00703, EC 1.1.1.27). Catalysed by L-lactate dehydrogenase: 100193279, 100282503.
* Ethanol <=> Acetaldehyde. Ethanol + NADP+ <=> Acetaldehyde + NADPH + H+ (R00746, EC 1.1.1.2). Catalysed by alcohol dehydrogenase (NADP+): 100037812, 100194348, 100279403, 100381673, 100857058, 103625686, 103630432.
* Acetaldehyde <=> Acetate. Acetaldehyde + NAD+ + H2O <=> Acetate + NADH + H+ (R00710, EC 1.2.1.3). Catalysed by aldehyde dehydrogenase (NAD+): 100280692, 100281700, 100284774, 100285809, 100382449, 542567, 732806; aldehyde dehydrogenase family 7 member A1: 100282748.
* Ethanol <=> Acetaldehyde. Ethanol + NAD+ <=> Acetaldehyde + NADH + H+ (R00754, EC 1.1.1.1). Catalysed by alcohol dehydrogenase: 100272357, 100272578, 100383565; S-(hydroxymethyl)glutathione dehydrogenase / alcohol dehydrogenase: 100193894, 100273217, 542459; alcohol dehydrogenase class-P: 542363, 542364.
* (R)-S-Lactoylglutathione => (R)-Lactate. (R)-S-Lactoylglutathione + H2O <=> Glutathione + (R)-Lactate (R01736, EC 3.1.2.6). Catalysed by hydroxyacylglutathione hydrolase: 100193826, 100216606.
* Methylglyoxal => (R)-Lactate. (R)-Lactate <=> Methylglyoxal + H2O (R09796, EC 4.2.1.130). Catalysed by D-lactate dehydratase: 100280536.
* (R)-S-Lactoylglutathione <=> Methylglyoxal. (R)-S-Lactoylglutathione <=> Glutathione + Methylglyoxal (R02530, EC 4.4.1.5). Catalysed by lactoylglutathione lyase: 100191237, 100280481, 100281139, 103626912, 103641118, 542115.

[Other genes on the map]
* 100280499: 2-isopropylmalate synthase
* 542319: acetyl-coenzyme

[Modules complete in this genome]
* C4-dicarboxylic acid cycle, NADP - malic enzyme type (M00172)
* CAM (Crassulacean acid metabolism), dark (M00168)
* Pyruvate oxidation, pyruvate => acetyl-CoA (M00307)
* CAM (Crassulacean acid metabolism), light (M00169)
